Hippo signaling pathway - multiple species - Cebidichthys violaceus (monkeyface prickleback)
KEGG pathway cve04392
Organism: Cebidichthys violaceus (monkeyface prickleback) (Eukaryotes > Animals > Fishes > other Teleostei)
Genes are placed on KEGG's reference pathway by orthology. The organism may not use every step.
Class: Environmental Information Processing > Signal transduction

## Interactions and regulation (reference wiring, genes placed by orthology)
- Key: -> activation, -| inhibition, => induced expression, =| repressed expression, --- binding, -+- dissociation, ..> indirect effect, -/- lost interaction, ... state change.
- dchs1b/dchs2/137870890 [DCHS1_2] -> the complex of wwc1 + nf2b/nf2a + frmd6/zgc:172136/137886718 [FRMD1] (indirect effect)
- fat4 -> the complex of wwc1 + nf2b/nf2a + frmd6/zgc:172136/137886718 [FRMD1] (indirect effect)
- csnk1e -> the complex of wwc1 + nf2b/nf2a + frmd6/zgc:172136/137886718 [FRMD1] (indirect effect)
- wwc1 -> sav1 (indirect effect)
- ajuba/wtip/limd1a -| sav1; lats1/lats2
- lats1/lats2 -| yap1/137876361 [YAP1] (phosphorylation)
- yap1/137876361 [YAP1] --- tead1a group (tead1a, tead1b, tead3a, 137873977 [TEAD], 137881139 [TEAD])
- dchs1b/dchs2/137870890 [DCHS1_2] -> the complex of wwc1 + nf2b/nf2a (indirect effect)
- fat4 -> the complex of wwc1 + nf2b/nf2a (indirect effect)
- csnk1e -> the complex of wwc1 + nf2b/nf2a (indirect effect)
- wwc1 -> sav1 (indirect effect)
- lats1/lats2 -| yap1/137876361 [YAP1]
- pak1 -> tead1a group (indirect effect)

## Genes
- pak1 (137877006): (RefSeq) LOW QUALITY PROTEIN: serine\/threonine-protein kinase PAK 1 [K04409; EC 2.7.11.1]
- mob1a (137867268): MOB kinase activator 1 [K06685]
- 137869285: MOB kinase activator 1 [K06685]
- lats1 (137870948): (RefSeq) serine\/threonine-protein kinase LATS1 isoform X1 [K08791; EC 2.7.11.1]
- lats2 (137892235): (RefSeq) serine\/threonine-protein kinase LATS2 [K08791; EC 2.7.11.1]
- csnk1e (137878264): (RefSeq) casein kinase I [K08960; EC 2.7.11.1]
- 137873977: transcriptional enhancer factor [K09448]
- tead1a (137881040): transcriptional enhancer factor [K09448]
- 137881139: transcriptional enhancer factor [K09448]
- tead1b (137887437): transcriptional enhancer factor [K09448]
- tead3a (137889279): transcriptional enhancer factor [K09448]
- rassf1 (137873811): Ras association domain-containing protein 1 [K09850]
- rassf2b (137867542): Ras association domain-containing protein 2/4 [K09851]
- rassf4a (137881316): Ras association domain-containing protein 2/4 [K09851]
- rassf6 (137868951): Ras association domain-containing protein 6 [K09854]
- 137870890: protocadherin-16/23 [K16507]
- dchs1b (137876417): protocadherin-16/23 [K16507]
- dchs2 (137885020): protocadherin-16/23 [K16507]
- fat4 (137875801): protocadherin Fat 4 [K16669]
- ajuba (137885907): LIM domain-containing protein [K16682]
- wtip (137887920): LIM domain-containing protein [K16682]
- limd1a (137891224): LIM domain-containing protein [K16682]
- nf2b (137876468): merlin [K16684]
- nf2a (137879807): merlin [K16684]
- wwc1 (137876858): protein KIBRA [K16685]
- sav1 (137880437): scaffold protein salvador [K16686]
- yap1 (137875169): transcriptional coactivator YAP1 [K16687]
- 137876361: transcriptional coactivator YAP1 [K16687]
- zgc:172136 (137881981): FERM domain-containing protein 1 [K16821]
- 137886718: FERM domain-containing protein 1 [K16821]
- frmd6 (137880442): FERM domain-containing protein 6 [K16822]
